Organism: Paenilisteria rocourtiae. Proteins placed by automatic annotation (unreviewed entries).

Sub-pathway: malonyl-CoA from acetyl-CoA
Step 1 of 1: biotin carboxylase (EC 6.3.4.14). Genes: DFP96_103177 (A0A4R6ZPQ0)
  N(6)-biotinyl-L-lysyl-[protein] + hydrogencarbonate + ATP = N(6)-carboxybiotinyl-L-lysyl-[protein] + ADP + phosphate + H(+) [RHEA:13501]
Step 1 of 1: acetyl-CoA carboxytransferase (EC 2.1.3.15). Genes: accD (DFP96_104140, A0A4R6ZM63), accA (DFP96_104141, A0A4R6ZMK5)
  N(6)-carboxybiotinyl-L-lysyl-[protein] + acetyl-CoA = N(6)-biotinyl-L-lysyl-[protein] + malonyl-CoA [RHEA:54728]

Pathway: malonyl-CoA biosynthesis (lipid metabolism) in Paenilisteria rocourtiae.
